Molybdopterin biosynthesis in Mitsuokella jalaludinii

Class: Cofactor biosynthesis. Proteins placed by automatic annotation (unreviewed entries).

Member: molybdopterin molybdotransferase (EC 2.10.1.1). Genes: moeA (ERS852385_00894, A0A173YCF1), ERS852385_00893 (A0A173YCJ1)
  adenylyl-molybdopterin + molybdate = Mo-molybdopterin + AMP + H(+) [RHEA:35047]
Member: GTP 3',8-cyclase (EC 4.1.99.22). Genes: moaA_2 (ERS852385_00895, A0A173YCP9)
  GTP + AH2 + S-adenosyl-L-methionine = (8S)-3',8-cyclo-7,8-dihydroguanosine 5'-triphosphate + 5'-deoxyadenosine + L-methionine + A + H(+) [RHEA:49576]
Member: cyclic pyranopterin monophosphate synthase (EC 4.6.1.17). Genes: moaC (ERS852385_01448, A0A174A4B4)
  (8S)-3',8-cyclo-7,8-dihydroguanosine 5'-triphosphate = cyclic pyranopterin phosphate + diphosphate [RHEA:49580]
Other members. Genes: mog (ERS852385_00896, A0A173YBK5)
